One subsystem of 2219225.11 (emmamglass/ProbioticsAndWomensHealth), a genome-scale metabolic model of Pseudomonas asiatica: 27 reactions and 64 genes.
The model file names no subsystems; reactions are grouped by the subsystem or pathway that their identifiers have in BiGG, VMH, KEGG or MetaCyc, so a group may be only a fragment of its pathway.
The model names genes by KEGG entries, such as ppuh:B479_08300. These are probably homologs, not this organism's own genes.

reaction | equation | compartment | EC | gene rule | PMID
3-Hydroxyadipyl-Coa Dehydrogenase | NAD + (3S)-3-Hydroxyadipyl-CoA <-> NADH + 3-Oxoadipyl-CoA + H+ | cytosol | 1.1.1.157, 1.1.1.35 | ppuh:B479_08300 or ppuh:B479_16035 or ppuh:B479_13110 | -
Succinyl-CoA:acetyl-CoA C-acyltransferase | Acetyl-CoA + Succinyl-CoA <-> 3-Oxoadipyl-CoA + CoA | cytosol | 2.3.1.-, 2.3.1.16, 2.3.1.174 | ppuh:B479_13025 or ppt:PPS_4276 or ppuh:B479_13120 or ppt:PPS_1700 | -
2,3-Dehydroadipyl-Coa Hydratase | (3S)-3-Hydroxyadipyl-CoA <-> 5-Carboxy-2-pentenoyl-CoA + H2O | cytosol | 4.2.1.17 | ppuh:B479_08300 or nao:Y958_07130 or ppuh:B479_17090 or anx:ACH33_09500 or dex:HWD60_13890 or ppt:PPS_1829 or ppuh:B479_13100 or ppuh:B479_07185 | -
3-oxo-5,6-dehydrosuberyl-CoA thiolase | (5Z)-7-carboxy-3-oxohept-5-enoyl-CoA + CoA <-> Acetyl-CoA + 5-Carboxy-2-pentenoyl-CoA | cytosol | 2.3.1.16 | aalg:AREALGSMS7_02917 or ppuh:B479_15850 or izh:FEM41_18560 or bgz:XH91_16575 or ppuh:B479_13105 | -
trans-Cinnamate,NADH:oxygen oxidoreductase (2,3-hydroxylating) | (E)-Cinnamate + NADH + O2 + H+ -> cis-3-(3-Carboxyethenyl)-3,5-cyclohexadiene-1,2-diol + NAD | cytosol | 1.14.12.19 | rxy:Rxyl_2822 or rub:GBA63_09830 or ppuh:B479_12615 or ypac:CEW88_21390 | -
Phenylpyruvate Dioxygenase | O2 + Phenylpyruvate -> 2-Hydroxyphenylacetate + CO2 | cytosol | 1.13.11.27 | ppud:DW66_2359 or leb:G7066_01920 or ppt:PPS_2913 | -
Phenylalanine Transaminase | L-Glutamate + Phenylpyruvate <-> 2-Oxoglutarate + L-Phenylalanine | cytosol | 2.6.1.1, 2.6.1.5, 2.6.1.57 | ppuh:B479_05140 or tro:trd_A0452 or ppuh:B479_15335 or pmut:DPM13_18890 or ppuh:B479_07550 | -
L-Phenylalanine,Tetrahydrobiopterin:Oxygen Oxidoreductase (4-Hydroxylating) | Tetrahydrobiopterin + O2 + L-Phenylalanine -> L-Tyrosine + Dihydrobiopterin + H2O | cytosol | 1.14.16.1 | ppuh:B479_19060 | -
L-Phenylalanine Carboxy-Lyase (Phenylethylamine-Forming) | L-Phenylalanine + H+ -> Phenethylamine + CO2 | cytosol | 4.1.1.28, 4.1.1.53 | ppuh:B479_10915 | -
Aminephen-Rxn.P | Phenethylamine + H2O + O2 -> alpha-Tolualdehyde + NH3 + H2O2 | cytosol | 1.4.3.21, 1.4.3.4, 1.4.3.6 | ppuh:B479_24380 | -
Aldehyde Dehydrogenase (Phenylacetaldehyde, Nad) | H2O + NAD + alpha-Tolualdehyde <-> NADH + H+ + PACT | cytosol | 1.2.1.39, 1.2.1.5 | ppuh:B479_14565 or ppt:PPS_2384 | -
2-phenylacetamide amidohydrolase | 2-Phenylacetamide + H2O + H+ <-> PACT + NH3 | cytosol | 3.5.1.4 | ppuh:B479_14830 or ppuh:B479_14005 or lagg:B0E33_10030 or mvq:MYVA_1393 or vei:Veis_0353 | -
Phenylacetate-Coa Ligase | ATP + CoA + PACT -> PPi + AMP + 2 H+ + Phenylacetyl-CoA | cytosol | 6.2.1.30 | dalk:DSCA_28400 or dwd:DSCW_47150 or ppuh:B479_13125 | -
Phenylacetyl-Coa:Oxygen Oxidoreductase (1,2-Epoxidizing) | Phenylacetyl-CoA + NADPH + O2 + H+ -> 2-(1,2-Epoxy-1,2-dihydrophenyl)acetyl-CoA + H2O + NADP | cytosol | 1.14.13.149 | ppuh:B479_13140 or ccro:CMC5_083220 or ppuh:B479_13130 or ppuh:B479_13145 or ppt:PPS_2694 or ppuh:B479_13150 | -
R09840 | H2O + Phenylacetyl-CoA -> 2-phenylacetate + CoA + H+ | cytosol | 3.1.2.- | halp:DOS48_13915 or ome:OLMES_4363 or smaz:LH19_09295 or bsol:FSW04_06365 or ppt:PPS_2690 | -
phenylacetyl-CoA:quinone oxidoreductase | H2O + 2 Chinone + Phenylacetyl-CoA <-> Phenylglyoxylyl-CoA + 2 Quinol | cytosol | 1.17.5.1 | tcl:Tchl_0105 | -
phenylglyoxylyl-CoA hydrolase | H2O + Phenylglyoxylyl-CoA -> CoA + H+ + Benzoylformate | cytosol | 3.1.2.25 | tcl:Tchl_0105 | -
L-Phenylalanine:Oxygen Oxidoreductase (Decarboxylating) | O2 + L-Phenylalanine -> H2O + CO2 + 2-Phenylacetamide | cytosol | 1.11.1.21, 1.11.1.7, 1.13.12.9 | ppuh:B479_15735 | -
2-(1,2-Epoxy-1,2-Dihydrophenyl)Acetyl-Coa Isomerase | 2-Oxepin-2(3H)-ylideneacetyl-CoA -> 2-(1,2-Epoxy-1,2-dihydrophenyl)acetyl-CoA | cytosol | 5.3.3.18 | aalg:AREALGSMS7_02917 or ppuh:B479_15850 or izh:FEM41_18560 or bgz:XH91_16575 or ppuh:B479_13105 | -
2-oxepin-2(3H)-ylideneacetyl-CoA hydrolyase | 2-Oxepin-2(3H)-ylideneacetyl-CoA + H2O <-> (5Z)-3,8-dioxooct-5-enoyl-CoA | cytosol | 3.3.2.12, 3.7.1.16 | ppuh:B479_13170 | -
3-Oxo-5,6-Dehydrosuberyl-Coa Semialdehyde:Nadp+ Oxidoreductase | (5Z)-3,8-dioxooct-5-enoyl-CoA + H2O + NADP <-> (5Z)-7-carboxy-3-oxohept-5-enoyl-CoA + NADPH + 2 H+ | cytosol | 1.17.1.7, 1.2.1.91 | ppuh:B479_13170 | -
2-hydroxy-6-ketononotrienedioate hydrolase | 2-Hydroxy-6-ketononatrienedioate + H2O -> Oxopent-4-enoate + H+ + Fumarate | cytosol | 3.7.1.-, 3.7.1.14 | acin:CBP34_06360 | -
2-oxopent-4-enoate hydratase | Oxopent-4-enoate + H2O <-> 4-Hydroxy-2-oxovalerate | cytosol | 4.2.1.80 | ebw:BWG_0239 | -
2-Hydroxy-6-Oxonona-2,4-Diene-1,9-Dioate Succinylhydrolase | 2-Hydroxy-6-oxonona-2,4-diene-1,9-dioate + H2O -> Succinate + H+ + Oxopent-4-enoate | cytosol | 3.7.1.-, 3.7.1.14 | acin:CBP34_06360 | -
Phenylpropanoate:NAD+ delta2-oxidoreductase | NADH + H+ + (E)-Cinnamate <-> Phenylpropanoate + NAD | cytosol | 1.3.1.31 | nth:Nther_1849 or cga:Celgi_2720 or mas:Mahau_0110 | -
3-phenylpropanoate,NADH:oxygen oxidoreductase (2,3-hydroxylating) | Phenylpropanoate + NADH + O2 + H+ -> cis-3-(3-carboxyethyl)-3,5-cyclohexadiene-1,2-diol + NAD | cytosol | 1.14.12.19 | rxy:Rxyl_2822 or rub:GBA63_09830 or ppuh:B479_12615 or ypac:CEW88_21390 | -
N-Benzoylglycine amidohydrolase | Hippurate + H2O <-> Glycine + Benzoate | cytosol | 3.5.1.32 | ppuh:B479_14015 | -

Subsystem: Phenylalanine metabolism